Organism: Wenzhouxiangella limi. Proteins placed by automatic annotation (unreviewed entries).

Sub-pathway: (S)-dihydroorotate from bicarbonate
Step 1 of 3: carbamoyl-phosphate synthase (glutamine-hydrolyzing) (EC 6.3.5.5); glutaminase (EC 3.5.1.2). Genes: carA (G3I74_01625, A0A845VAT7)
  hydrogencarbonate + L-glutamine + 2 ATP + H2O = carbamoyl phosphate + L-glutamate + 2 ADP + phosphate + 2 H(+) [RHEA:18633]
  L-glutamine + H2O = L-glutamate + NH4(+) [RHEA:15889]
Step 1 of 3: carbamoyl-phosphate synthase (glutamine-hydrolyzing) (EC 6.3.5.5); carbamoyl-phosphate synthase (ammonia) (EC 6.3.4.16). Genes: carB (G3I74_01635, A0A845V2C4)
  hydrogencarbonate + L-glutamine + 2 ATP + H2O = carbamoyl phosphate + L-glutamate + 2 ADP + phosphate + 2 H(+) [RHEA:18633]
  hydrogencarbonate + NH4(+) + 2 ATP = carbamoyl phosphate + 2 ADP + phosphate + 2 H(+) [RHEA:18029]
Step 2 of 3: aspartate carbamoyltransferase (EC 2.1.3.2). Genes: pyrB (G3I74_09405, A0A845V7P4)
  carbamoyl phosphate + L-aspartate = N-carbamoyl-L-aspartate + phosphate + H(+) [RHEA:20013]
Step 3 of 3: dihydroorotase (EC 3.5.2.3). Genes: pyrC (G3I74_00240, A0A845UVC0)
  (S)-dihydroorotate + H2O = N-carbamoyl-L-aspartate + H(+) [RHEA:24296]

Sub-pathway: orotate from (S)-dihydroorotate (quinone route)
Step 1 of 1: dihydroorotate dehydrogenase (quinone) (EC 1.3.5.2). Genes: pyrD (G3I74_01785, A0A845V2F8)
  (S)-dihydroorotate + a quinone = orotate + a quinol [RHEA:30187]

Sub-pathway: UMP from orotate
Step 1 of 2: orotate phosphoribosyltransferase (EC 2.4.2.10). Genes: pyrE (G3I74_00515, A0A845UVH3)
  orotidine 5'-phosphate + diphosphate = orotate + 5-phospho-alpha-D-ribose 1-diphosphate [RHEA:10380]
Step 2 of 2: orotidine-5'-phosphate decarboxylase (EC 4.1.1.23). Genes: pyrF (G3I74_00550, A0A845VA73)
  orotidine 5'-phosphate + H(+) = UMP + CO2 [RHEA:11596]

Pathway: UMP biosynthesis via de novo pathway (pyrimidine metabolism) in Wenzhouxiangella limi.
